MapMan bin: Protein biosynthesis > ribosome biogenesis > rRNA biosynthesis > rRNA processing factor (APUM23)
Species: Avicennia marina
Database: MapMan bin assignment (PLAZA 5.0)
Identifier: 17.1.1.3
Parent bin: Protein biosynthesis > ribosome biogenesis > rRNA biosynthesis

Genes assigned to this bin (1):
- MSTRG.10908
